Regulon: LOC107825059 targets (part 3 of 3)
Species: Nicotiana tabacum
Database: PlantRegMap

Genes with the motif in their promoter, continued:
LOC107809624 LOC107809629 LOC107809645 LOC107809696 LOC107809749 LOC107809762 LOC107809779 LOC107809820 LOC107809823 LOC107809831 LOC107809848 LOC107809872 LOC107809900 LOC107809901 LOC107809923 LOC107809935 LOC107809937 LOC107809952 LOC107809954 LOC107809969 LOC107809985 LOC107809987 LOC107809992 LOC107809993 LOC107810005
LOC107810019 LOC107810026 LOC107810028 LOC107810034 LOC107810052 LOC107810058 LOC107810078 LOC107810111 LOC107810167 LOC107810190 LOC107810191 LOC107810194 LOC107810305 LOC107810317 LOC107810333 LOC107810335 LOC107810337 LOC107810339 LOC107810347 LOC107810352 LOC107810376 LOC107810393 LOC107810400 LOC107810448 LOC107810473
LOC107810475 LOC107810480 LOC107810492 LOC107810500 LOC107810508 LOC107810520 LOC107810535 LOC107810557 LOC107810607 LOC107810608 LOC107810629 LOC107810655 LOC107810700 LOC107810726 LOC107810727 LOC107810736 LOC107810737 LOC107810763 LOC107810768 LOC107810790 LOC107810793 LOC107810796 LOC107810803 LOC107810845 LOC107810848
LOC107810872 LOC107810875 LOC107810878 LOC107810879 LOC107810892 LOC107810901 LOC107810910 LOC107810920 LOC107810975 LOC107810986 LOC107810989 LOC107811001 LOC107811005 LOC107811009 LOC107811022 LOC107811026 LOC107811042 LOC107811044 LOC107811063 LOC107811065 LOC107811068 LOC107811084 LOC107811086 LOC107811093 LOC107811097
LOC107811100 LOC107811101 LOC107811113 LOC107811127 LOC107811130 LOC107811131 LOC107811164 LOC107811165 LOC107811187 LOC107811199 LOC107811230 LOC107811250 LOC107811280 LOC107811287 LOC107811338 LOC107811369 LOC107811377 LOC107811387 LOC107811400 LOC107811411 LOC107811434 LOC107811435 LOC107811470 LOC107811489 LOC107811516
LOC107811525 LOC107811531 LOC107811537 LOC107811554 LOC107811555 LOC107811559 LOC107811561 LOC107811624 LOC107811631 LOC107811636 LOC107811654 LOC107811659 LOC107811682 LOC107811719 LOC107811726 LOC107811749 LOC107811750 LOC107811766 LOC107811773 LOC107811774 LOC107811797 LOC107811801 LOC107811812 LOC107811824 LOC107811831
LOC107811832 LOC107811872 LOC107811888 LOC107811903 LOC107811916 LOC107811920 LOC107811938 LOC107811942 LOC107811950 LOC107811958 LOC107811959 LOC107812039 LOC107812040 LOC107812060 LOC107812089 LOC107812091 LOC107812095 LOC107812103 LOC107812121 LOC107812136 LOC107812144 LOC107812146 LOC107812186 LOC107812238 LOC107812242
LOC107812270 LOC107812275 LOC107812282 LOC107812283 LOC107812287 LOC107812306 LOC107812317 LOC107812324 LOC107812335 LOC107812363 LOC107812375 LOC107812376 LOC107812377 LOC107812380 LOC107812382 LOC107812416 LOC107812431 LOC107812432 LOC107812445 LOC107812450 LOC107812455 LOC107812479 LOC107812486 LOC107812493 LOC107812522
LOC107812548 LOC107812552 LOC107812555 LOC107812566 LOC107812568 LOC107812610 LOC107812613 LOC107812618 LOC107812645 LOC107812667 LOC107812683 LOC107812686 LOC107812689 LOC107812695 LOC107812717 LOC107812730 LOC107812765 LOC107812778 LOC107812800 LOC107812821 LOC107812824 LOC107812826 LOC107812832 LOC107812863 LOC107812864
LOC107812892 LOC107812899 LOC107812900 LOC107812915 LOC107812925 LOC107812943 LOC107812948 LOC107812982 LOC107812995 LOC107813003 LOC107813015 LOC107813020 LOC107813031 LOC107813032 LOC107813062 LOC107813094 LOC107813110 LOC107813121 LOC107813130 LOC107813139 LOC107813141 LOC107813151 LOC107813176 LOC107813177 LOC107813186
LOC107813217 LOC107813228 LOC107813234 LOC107813241 LOC107813250 LOC107813278 LOC107813291 LOC107813300 LOC107813301 LOC107813337 LOC107813351 LOC107813371 LOC107813375 LOC107813381 LOC107813389 LOC107813416 LOC107813441 LOC107813456 LOC107813460 LOC107813476 LOC107813488 LOC107813495 LOC107813501 LOC107813509 LOC107813512
LOC107813529 LOC107813566 LOC107813643 LOC107813685 LOC107813689 LOC107813701 LOC107813713 LOC107813723 LOC107813731 LOC107813740 LOC107813761 LOC107813773 LOC107813782 LOC107813791 LOC107813794 LOC107813836 LOC107813837 LOC107813840 LOC107813845 LOC107813855 LOC107813867 LOC107813871 LOC107813876 LOC107813887 LOC107813902
LOC107813920 LOC107813927 LOC107813958 LOC107813961 LOC107813965 LOC107813970 LOC107813995 LOC107814054 LOC107814057 LOC107814066 LOC107814073 LOC107814079 LOC107814087 LOC107814091 LOC107814093 LOC107814121 LOC107814140 LOC107814152 LOC107814182 LOC107814184 LOC107814231 LOC107814246 LOC107814293 LOC107814294 LOC107814306
LOC107814307 LOC107814342 LOC107814362 LOC107814387 LOC107814444 LOC107814447 LOC107814451 LOC107814452 LOC107814480 LOC107814488 LOC107814529 LOC107814542 LOC107814595 LOC107814606 LOC107814608 LOC107814622 LOC107814639 LOC107814644 LOC107814645 LOC107814671 LOC107814693 LOC107814704 LOC107814710 LOC107814760 LOC107814761
LOC107814787 LOC107814797 LOC107814806 LOC107814819 LOC107814839 LOC107814847 LOC107814877 LOC107814879 LOC107814887 LOC107814901 LOC107814923 LOC107814934 LOC107814947 LOC107814986 LOC107815020 LOC107815026 LOC107815038 LOC107815051 LOC107815081 LOC107815093 LOC107815116 LOC107815125 LOC107815148 LOC107815158 LOC107815186
LOC107815187 LOC107815202 LOC107815218 LOC107815258 LOC107815272 LOC107815275 LOC107815278 LOC107815285 LOC107815301 LOC107815312 LOC107815333 LOC107815355 LOC107815375 LOC107815403 LOC107815454 LOC107815502 LOC107815528 LOC107815542 LOC107815543 LOC107815547 LOC107815595 LOC107815597 LOC107815598 LOC107815616 LOC107815628
LOC107815646 LOC107815665 LOC107815668 LOC107815680 LOC107815706 LOC107815722 LOC107815735 LOC107815751 LOC107815755 LOC107815797 LOC107815801 LOC107815811 LOC107815814 LOC107815825 LOC107815826 LOC107815828 LOC107815840 LOC107815889 LOC107815906 LOC107815916 LOC107815961 LOC107815974 LOC107815982 LOC107815988 LOC107815989
LOC107815996 LOC107816017 LOC107816018 LOC107816039 LOC107816040 LOC107816049 LOC107816092 LOC107816094 LOC107816097 LOC107816122 LOC107816127 LOC107816133 LOC107816141 LOC107816175 LOC107816192 LOC107816204 LOC107816211 LOC107816212 LOC107816252 LOC107816260 LOC107816300 LOC107816316 LOC107816329 LOC107816362 LOC107816364
LOC107816396 LOC107816441 LOC107816442 LOC107816448 LOC107816453 LOC107816467 LOC107816512 LOC107816552 LOC107816571 LOC107816597 LOC107816600 LOC107816611 LOC107816619 LOC107816640 LOC107816695 LOC107816722 LOC107816748 LOC107816759 LOC107816760 LOC107816773 LOC107816804 LOC107816814 LOC107816842 LOC107816863 LOC107816865
LOC107816888 LOC107816891 LOC107816901 LOC107816903 LOC107816904 LOC107816913 LOC107816935 LOC107816945 LOC107816958 LOC107816970 LOC107816975 LOC107816992 LOC107817036 LOC107817041 LOC107817049 LOC107817057 LOC107817083 LOC107817089 LOC107817097 LOC107817108 LOC107817120 LOC107817150 LOC107817156 LOC107817224 LOC107817237
LOC107817239 LOC107817240 LOC107817279 LOC107817287 LOC107817334 LOC107817343 LOC107817353 LOC107817367 LOC107817370 LOC107817373 LOC107817386 LOC107817420 LOC107817431 LOC107817433 LOC107817435 LOC107817437 LOC107817438 LOC107817458 LOC107817523 LOC107817534 LOC107817535 LOC107817545 LOC107817551 LOC107817586 LOC107817596
LOC107817612 LOC107817613 LOC107817642 LOC107817644 LOC107817660 LOC107817683 LOC107817685 LOC107817692 LOC107817695 LOC107817703 LOC107817727 LOC107817738 LOC107817740 LOC107817750 LOC107817753 LOC107817755 LOC107817757 LOC107817773 LOC107817793 LOC107817809 LOC107817816 LOC107817819 LOC107817820 LOC107817842 LOC107817861
LOC107817865 LOC107817871 LOC107817873 LOC107817885 LOC107817913 LOC107817943 LOC107817960 LOC107817983 LOC107817995 LOC107818006 LOC107818019 LOC107818030 LOC107818031 LOC107818036 LOC107818049 LOC107818057 LOC107818058 LOC107818062 LOC107818063 LOC107818066 LOC107818078 LOC107818087 LOC107818098 LOC107818113 LOC107818121
LOC107818130 LOC107818143 LOC107818180 LOC107818213 LOC107818221 LOC107818239 LOC107818243 LOC107818251 LOC107818271 LOC107818281 LOC107818310 LOC107818330 LOC107818336 LOC107818346 LOC107818371 LOC107818450 LOC107818451 LOC107818463 LOC107818466 LOC107818491 LOC107818501 LOC107818536 LOC107818546 LOC107818571 LOC107818623
LOC107818630 LOC107818672 LOC107818711 LOC107818721 LOC107818741 LOC107818744 LOC107818756 LOC107818771 LOC107818785 LOC107818786 LOC107818804 LOC107818842 LOC107818848 LOC107818865 LOC107818941 LOC107818947 LOC107818985 LOC107818999 LOC107819007 LOC107819009 LOC107819016 LOC107819025 LOC107819026 LOC107819029 LOC107819068
LOC107819077 LOC107819089 LOC107819106 LOC107819109 LOC107819112 LOC107819147 LOC107819156 LOC107819165 LOC107819174 LOC107819191 LOC107819226 LOC107819233 LOC107819241 LOC107819248 LOC107819252 LOC107819253 LOC107819263 LOC107819328 LOC107819330 LOC107819369 LOC107819375 LOC107819394 LOC107819401 LOC107819402 LOC107819417
LOC107819438 LOC107819443 LOC107819449 LOC107819459 LOC107819465 LOC107819489 LOC107819521 LOC107819569 LOC107819571 LOC107819580 LOC107819585 LOC107819593 LOC107819654 LOC107819667 LOC107819669 LOC107819673 LOC107819680 LOC107819694 LOC107819697 LOC107819719 LOC107819723 LOC107819736 LOC107819741 LOC107819773 LOC107819795
LOC107819845 LOC107819861 LOC107819871 LOC107819890 LOC107819894 LOC107819895 LOC107819906 LOC107819912 LOC107819927 LOC107819942 LOC107819943 LOC107819965 LOC107819976 LOC107819982 LOC107819984 LOC107820003 LOC107820005 LOC107820021 LOC107820031 LOC107820046 LOC107820047 LOC107820065 LOC107820075 LOC107820085 LOC107820090
LOC107820120 LOC107820160 LOC107820181 LOC107820189 LOC107820193 LOC107820205 LOC107820206 LOC107820232 LOC107820257 LOC107820259 LOC107820268 LOC107820284 LOC107820288 LOC107820310 LOC107820346 LOC107820375 LOC107820384 LOC107820428 LOC107820429 LOC107820469 LOC107820471 LOC107820473 LOC107820486 LOC107820500 LOC107820505
LOC107820511 LOC107820534 LOC107820540 LOC107820549 LOC107820558 LOC107820572 LOC107820576 LOC107820586 LOC107820587 LOC107820595 LOC107820605 LOC107820614 LOC107820623 LOC107820668 LOC107820674 LOC107820684 LOC107820699 LOC107820709 LOC107820741 LOC107820770 LOC107820773 LOC107820780 LOC107820782 LOC107820800 LOC107820826
LOC107820835 LOC107820839 LOC107820850 LOC107820854 LOC107820855 LOC107820889 LOC107820914 LOC107820955 LOC107820964 LOC107820976 LOC107821000 LOC107821001 LOC107821005 LOC107821028 LOC107821043 LOC107821057 LOC107821115 LOC107821154 LOC107821163 LOC107821172 LOC107821174 LOC107821191 LOC107821196 LOC107821203 LOC107821210
LOC107821222 LOC107821250 LOC107821251 LOC107821275 LOC107821333 LOC107821335 LOC107821336 LOC107821359 LOC107821368 LOC107821378 LOC107821411 LOC107821424 LOC107821444 LOC107821446 LOC107821448 LOC107821450 LOC107821465 LOC107821469 LOC107821470 LOC107821480 LOC107821504 LOC107821507 LOC107821515 LOC107821519 LOC107821530
LOC107821534 LOC107821540 LOC107821554 LOC107821555 LOC107821559 LOC107821564 LOC107821571 LOC107821611 LOC107821621 LOC107821626 LOC107821631 LOC107821666 LOC107821668 LOC107821680 LOC107821689 LOC107821702 LOC107821732 LOC107821739 LOC107821740 LOC107821752 LOC107821775 LOC107821850 LOC107821854 LOC107821856 LOC107821869
LOC107821897 LOC107821904 LOC107821906 LOC107821914 LOC107821920 LOC107821938 LOC107821945 LOC107821947 LOC107821979 LOC107821983 LOC107821988 LOC107821992 LOC107822001 LOC107822003 LOC107822010 LOC107822034 LOC107822059 LOC107822076 LOC107822085 LOC107822104 LOC107822105 LOC107822127 LOC107822128 LOC107822136 LOC107822139
LOC107822143 LOC107822152 LOC107822153 LOC107822195 LOC107822205 LOC107822208 LOC107822237 LOC107822247 LOC107822255 LOC107822260 LOC107822277 LOC107822293 LOC107822306 LOC107822315 LOC107822358 LOC107822373 LOC107822394 LOC107822395 LOC107822423 LOC107822426 LOC107822435 LOC107822444 LOC107822476 LOC107822491 LOC107822505
LOC107822508 LOC107822513 LOC107822520 LOC107822571 LOC107822574 LOC107822581 LOC107822585 LOC107822617 LOC107822624 LOC107822631 LOC107822634 LOC107822658 LOC107822660 LOC107822684 LOC107822712 LOC107822723 LOC107822738 LOC107822746 LOC107822772 LOC107822804 LOC107822807 LOC107822810 LOC107822811 LOC107822813 LOC107822834
LOC107822857 LOC107822906 LOC107822945 LOC107822977 LOC107822978 LOC107822984 LOC107822997 LOC107823031 LOC107823052 LOC107823055 LOC107823065 LOC107823077 LOC107823111 LOC107823118 LOC107823119 LOC107823123 LOC107823127 LOC107823153 LOC107823164 LOC107823185 LOC107823193 LOC107823238 LOC107823245 LOC107823259 LOC107823290
LOC107823298 LOC107823309 LOC107823348 LOC107823366 LOC107823389 LOC107823393 LOC107823409 LOC107823458 LOC107823459 LOC107823463 LOC107823502 LOC107823514 LOC107823529 LOC107823533 LOC107823589 LOC107823608 LOC107823615 LOC107823632 LOC107823645 LOC107823667 LOC107823714 LOC107823715 LOC107823745 LOC107823778 LOC107823782
LOC107823787 LOC107823823 LOC107823825 LOC107823840 LOC107823846 LOC107823859 LOC107823866 LOC107823883 LOC107823897 LOC107823903 LOC107823909 LOC107823955 LOC107823963 LOC107823969 LOC107823973 LOC107823975 LOC107824025 LOC107824056 LOC107824065 LOC107824080 LOC107824137 LOC107824176 LOC107824188 LOC107824194 LOC107824200
LOC107824207 LOC107824222 LOC107824225 LOC107824230 LOC107824246 LOC107824257 LOC107824268 LOC107824282 LOC107824283 LOC107824307 LOC107824319 LOC107824339 LOC107824348 LOC107824353 LOC107824384 LOC107824399 LOC107824405 LOC107824415 LOC107824464 LOC107824465 LOC107824472 LOC107824488 LOC107824504 LOC107824511 LOC107824526
LOC107824547 LOC107824593 LOC107824600 LOC107824613 LOC107824618 LOC107824696 LOC107824714 LOC107824725 LOC107824730 LOC107824732 LOC107824745 LOC107824754 LOC107824768 LOC107824809 LOC107824810 LOC107824812 LOC107824816 LOC107824827 LOC107824841 LOC107824864 LOC107824867 LOC107824880 LOC107824883 LOC107824884 LOC107824910
LOC107824927 LOC107824958 LOC107824981 LOC107824988 LOC107824990 LOC107825002 LOC107825017 LOC107825043 LOC107825060 LOC107825072 LOC107825090 LOC107825094 LOC107825103 LOC107825105 LOC107825107 LOC107825114 LOC107825118 LOC107825125 LOC107825136 LOC107825149 LOC107825156 LOC107825159 LOC107825174 LOC107825189 LOC107825232
LOC107825255 LOC107825258 LOC107825276 LOC107825316 LOC107825329 LOC107825337 LOC107825351 LOC107825359 LOC107825376 LOC107825384 LOC107825393 LOC107825402 LOC107825407 LOC107825428 LOC107825433 LOC107825441 LOC107825454 LOC107825462 LOC107825463 LOC107825476 LOC107825504 LOC107825513 LOC107825515 LOC107825520 LOC107825536
LOC107825573 LOC107825587 LOC107825588 LOC107825608 LOC107825618 LOC107825622 LOC107825631 LOC107825639 LOC107825645 LOC107825667 LOC107825695 LOC107825698 LOC107825743 LOC107825749 LOC107825768 LOC107825784 LOC107825789 LOC107825829 LOC107825856 LOC107825892 LOC107825930 LOC107825981 LOC107825983 LOC107825986 LOC107825994
LOC107826026 LOC107826030 LOC107826057 LOC107826072 LOC107826085 LOC107826098 LOC107826100 LOC107826111 LOC107826196 LOC107826202 LOC107826204 LOC107826226 LOC107826228 LOC107826238 LOC107826261 LOC107826262 LOC107826267 LOC107826283 LOC107826285 LOC107826296 LOC107826315 LOC107826318 LOC107826319 LOC107826327 LOC107826343
LOC107826368 LOC107826379 LOC107826397 LOC107826409 LOC107826423 LOC107826481 LOC107826484 LOC107826493 LOC107826501 LOC107826517 LOC107826540 LOC107826541 LOC107826544 LOC107826551 LOC107826561 LOC107826567 LOC107826585 LOC107826587 LOC107826637 LOC107826667 LOC107826689 LOC107826698 LOC107826701 LOC107826719 LOC107826735
LOC107826743 LOC107826750 LOC107826771 LOC107826780 LOC107826790 LOC107826796 LOC107826807 LOC107826812 LOC107826826 LOC107826832 LOC107826839 LOC107826840 LOC107826875 LOC107826878 LOC107826897 LOC107826903 LOC107826916 LOC107826918 LOC107826922 LOC107826927 LOC107826939 LOC107826945 LOC107826946 LOC107826970 LOC107827014
LOC107827019 LOC107827026 LOC107827046 LOC107827050 LOC107827074 LOC107827076 LOC107827097 LOC107827121 LOC107827138 LOC107827221 LOC107827279 LOC107827283 LOC107827286 LOC107827300 LOC107827332 LOC107827340 LOC107827341 LOC107827358 LOC107827378 LOC107827381 LOC107827386 LOC107827416 LOC107827450 LOC107827485 LOC107827497
LOC107827504 LOC107827515 LOC107827529 LOC107827573 LOC107827588 LOC107827604 LOC107827624 LOC107827636 LOC107827639 LOC107827646 LOC107827648 LOC107827679 LOC107827695 LOC107827711 LOC107827723 LOC107827738 LOC107827757 LOC107827760 LOC107827769 LOC107827782 LOC107827786 LOC107827816 LOC107827819 LOC107827820 LOC107827821
LOC107827823 LOC107827833 LOC107827841 LOC107827870 LOC107827883 LOC107827929 LOC107827938 LOC107827948 LOC107827949 LOC107827954 LOC107827962 LOC107827967 LOC107827985 LOC107828017 LOC107828033 LOC107828035 LOC107828037 LOC107828047 LOC107828054 LOC107828080 LOC107828101 LOC107828116 LOC107828121 LOC107828126 LOC107828146
LOC107828150 LOC107828155 LOC107828223 LOC107828231 LOC107828234 LOC107828240 LOC107828258 LOC107828266 LOC107828272 LOC107828277 LOC107828287 LOC107828303 LOC107828304 LOC107828330 LOC107828345 LOC107828349 LOC107828351 LOC107828360 LOC107828361 LOC107828362 LOC107828387 LOC107828398 LOC107828405 LOC107828407 LOC107828412
LOC107828417 LOC107828505 LOC107828508 LOC107828516 LOC107828517 LOC107828526 LOC107828531 LOC107828535 LOC107828548 LOC107828561 LOC107828563 LOC107828565 LOC107828570 LOC107828575 LOC107828606 LOC107828614 LOC107828635 LOC107828641 LOC107828643 LOC107828644 LOC107828647 LOC107828706 LOC107828718 LOC107828745 LOC107828753
LOC107828764 LOC107828766 LOC107828795 LOC107828802 LOC107828830 LOC107828840 LOC107828845 LOC107828857 LOC107828859 LOC107828884 LOC107828915 LOC107828919 LOC107828931 LOC107828936 LOC107828941 LOC107828943 LOC107828948 LOC107828974 LOC107828998 LOC107828999 LOC107829004 LOC107829008 LOC107829043 LOC107829051 LOC107829054
LOC107829070 LOC107829074 LOC107829075 LOC107829089 LOC107829129 LOC107829164 LOC107829173 LOC107829181 LOC107829182 LOC107829205 LOC107829210 LOC107829214 LOC107829220 LOC107829234 LOC107829238 LOC107829260 LOC107829264 LOC107829266 LOC107829270 LOC107829275 LOC107829278 LOC107829287 LOC107829306 LOC107829307 LOC107829310
LOC107829387 LOC107829404 LOC107829409 LOC107829414 LOC107829417 LOC107829428 LOC107829435 LOC107829440 LOC107829443 LOC107829460 LOC107829477 LOC107829512 LOC107829514 LOC107829529 LOC107829538 LOC107829542 LOC107829546 LOC107829547 LOC107829549 LOC107829554 LOC107829593 LOC107829603 LOC107829614 LOC107829661 LOC107829693
LOC107829711 LOC107829735 LOC107829738 LOC107829799 LOC107829800 LOC107829803 LOC107829807 LOC107829817 LOC107829833 LOC107829866 LOC107829873 LOC107829884 LOC107829903 LOC107829911 LOC107829965 LOC107829972 LOC107829986 LOC107829996 LOC107830015 LOC107830024 LOC107830033 LOC107830040 LOC107830051 LOC107830052 LOC107830069
LOC107830077 LOC107830080 LOC107830086 LOC107830089 LOC107830101 LOC107830116 LOC107830121 LOC107830123 LOC107830155 LOC107830157 LOC107830185 LOC107830188 LOC107830195 LOC107830242 LOC107830248 LOC107830255 LOC107830263 LOC107830275 LOC107830278 LOC107830297 LOC107830354 LOC107830368 LOC107830384 LOC107830394 LOC107830400
LOC107830438 LOC107830455 LOC107830456 LOC107830495 LOC107830520 LOC107830552 LOC107830567 LOC107830606 LOC107830627 LOC107830631 LOC107830643 LOC107830644 LOC107830678 LOC107830685 LOC107830694 LOC107830759 LOC107830761 LOC107830769 LOC107830771 LOC107830800 LOC107830802 LOC107830834 LOC107830835 LOC107830841 LOC107830846
LOC107830880 LOC107830915 LOC107830945 LOC107830963 LOC107830988 LOC107831003 LOC107831047 LOC107831064 LOC107831079 LOC107831091 LOC107831092 LOC107831119 LOC107831124 LOC107831131 LOC107831139 LOC107831141 LOC107831148 LOC107831169 LOC107831174 LOC107831252 LOC107831294 LOC107831296 LOC107831306 LOC107831310 LOC107831348
LOC107831360 LOC107831375 LOC107831399 LOC107831402 LOC107831405 LOC107831419 LOC107831457 LOC107831473 LOC107831493 LOC107831503 LOC107831513 LOC107831521 LOC107831527 LOC107831551 LOC107831569 LOC107831582 LOC107831589 LOC107831608 LOC107831619 LOC107831641 LOC107831646 LOC107831671 LOC107831676 LOC107831679 LOC107831706
LOC107831707 LOC107831716 LOC107831735 LOC107831738 LOC107831747 LOC107831749 LOC107831759 LOC107831787 LOC107831792 LOC107831814 LOC107831826 LOC107831853 LOC107831855 LOC107831856 LOC107831861 LOC107831876 LOC107831878 LOC107831902 LOC107831930 LOC107831936 LOC107831949 LOC107831953 LOC107831956 LOC107831973 LOC107831988
LOC107832001 LOC107832002 LOC107832012 LOC107832050 LOC107832052 LOC107832069 LOC107832076 LOC107832098 LOC107832107 LOC107832118 LOC107832131 LOC107832139 LOC107832152 LOC107832168 LOC107832192 LOC107832210 LOC107832219 LOC107832261 LOC107832275 LOC107832301 LOC107832318 LOC107832344 LOC107832379 LOC107832401 LOC107832402
LOC107832416 LOC107832432 LOC107832465 LOC107832469 LOC107832470 LOC107832482 LOC107832488 LOC107832506 LOC107832508 LOC107832534 LOC107832553 LOC107832585 LOC107832588 LOC107832592 LOC107832600 LOC107832614 LOC107832615 LOC107832634 LOC107832653 LOC107832670 LOC107832677 LOC107832718 LOC107832719 LOC107832721 LOC107832725
LOC107832729 LOC107832736 LOC107832742 LOC107832749 LOC107832758 LOC107832770 LOC107832805 LOC107832828 LOC107832848 nad4L nad7 NitaCr107 NitaCr108 NitaCr109 NitaCr110 orf101b orf102a orf103a orf103e orf104 orf111b orf121b orf122 orf123 orf131b
orf151 orf152 orf159b orf162 orf237 orf25 orf315 rpl2 rps19 rps3 rrn18 TRNAA-AGC TRNAA-UGC TRNAC-GCA TRNAD-GUC TRNAF-GAA TRNAG-CCC TRNAG-GCC TRNAG-UCC TRNAI-UAU TRNAK-CUU TRNAK-UUU TRNAL-AAG TRNAL-CAA TRNAL-UAA
TRNAL-UAG TRNAM-CAU TRNAN-GUU TRNAP-AGG TRNAQ-UUG TRNAR-ACG TRNAR-CCU TRNAR-UCG TRNAS-AGA TRNAS-GCU TRNAS-UGA TRNASTOP-UCA TRNAT-UGU TRNAV-AAC TRNAV-UAC TRNAW-CCA TRNAY-GUA trnC(gca) trnI trnP(ugg) trnQ(uug) trnW(cca)
